Phosphatidylglycerol biosynthesis in Levilactobacillus bambusae

Class: Phospholipid metabolism. Proteins placed by automatic annotation (unreviewed entries).

Sub-pathway: phosphatidylglycerol from CDP-diacylglycerol
Step 1 of 2: CDP-diacylglycerol--glycerol-3-phosphate 1-phosphatidyltransferase (EC 2.7.8.5). Genes: pgsA (DCM90_09015, A0A2V1MXQ9)
  a CDP-1,2-diacyl-sn-glycerol + sn-glycerol 3-phosphate = a 1,2-diacyl-sn-glycero-3-phospho-(1'-sn-glycero-3'-phosphate) + CMP + H(+) [RHEA:12593]
